Organism: Pluralibacter gergoviae. Proteins placed by automatic annotation (unreviewed entries).

Member: pyruvate, water dikinase (EC 2.7.9.2). Genes: ABW06_00445 (A0A0F0VZ19)
  pyruvate + ATP + H2O = phosphoenolpyruvate + AMP + phosphate + 2 H(+) [RHEA:11364]
Member: glucose-6-phosphate isomerase (EC 5.3.1.9). Genes: pgi (ABW06_25650, A0A089PMN0)
  alpha-D-glucose 6-phosphate = beta-D-fructose 6-phosphate [RHEA:11816]
Member: triose-phosphate isomerase (EC 5.3.1.1). Genes: tpiA (ABW06_18745, A0A089PFQ6)
  D-glyceraldehyde 3-phosphate = dihydroxyacetone phosphate [RHEA:18585]
Member: phosphoenolpyruvate carboxykinase (ATP) (EC 4.1.1.49). Genes: pckA (ABW06_18190, A0A0J5LQ29)
  oxaloacetate + ATP = phosphoenolpyruvate + ADP + CO2 [RHEA:18617]

Pathway: gluconeogenesis (carbohydrate biosynthesis) in Pluralibacter gergoviae.
